Pathway: Phosphotransferase system (PTS) - Halothermothrix orenii
KEGG pathway hor02060
Organism: Halothermothrix orenii (Prokaryotes > Bacteria > Clostridia > Halothermothrix)
The steps and any description are KEGG's general ones. This genome's genes are matched to them by orthology.
Class: Environmental Information Processing > Membrane transport

[Interactions and regulation (reference wiring, genes placed by orthology)]
Hore_14450 [ptsI] activates Hore_01690 [ptsH]/Hore_14490 [ptsH]/Hore_20160 [ptsH] by phosphorylation.
Hore_01690 [ptsH]/Hore_14490 [ptsH]/Hore_20160 [ptsH] activates Hore_20180 [ulaA] by phosphorylation.
Hore_20180 [ulaA] is linked to L-Ascorbate 6-phosphate (relation type not given).
Ascorbate is linked to Hore_20180 [ulaA] (relation type not given).

[Genes]
Hore_14450: phosphoenolpyruvate-protein phosphotransferase [K08483; EC 2.7.3.9]
Hore_01690: Phosphotransferase system, phosphocarrier protein HPr [K02784]
Hore_14490: Phosphotransferase system, phosphocarrier protein HPr [K02784]
Hore_20160: Phosphotransferase system, phosphocarrier protein HPr [K02784]
Hore_20180: putative sugar-specific permease SgaT/UlaA [K03475]
